Fe-Mo cofactor biosynthesis in Prevotella intermedia

Class: Cofactor biosynthesis. Proteins placed by automatic annotation (unreviewed entries).

Other members. Genes: D2S45_11930 (A0A2D3M5X7)
